A KEGG organism pathway
Organism: Pseudorhodoplanes sinuspersici (Prokaryotes > Bacteria > Alphaproteobacteria > Pseudorhodoplanes)
The steps and any description are KEGG's general ones. This genome's genes are matched to them by orthology.

## Reaction sequence 1
1. Pyruvate => (S)-2-Acetolactate. (S)-2-Acetolactate + CO2 <=> 2 Pyruvate (R00226, EC 2.2.1.6). Catalysed by acetolactate synthase I/II/III large subunit: CAK95_00790, CAK95_03885, CAK95_06225, CAK95_14660, CAK95_17670, CAK95_25655; acetolactate synthase I/III small subunit: CAK95_14665.
2. (S)-2-Acetolactate <=> 3-Hydroxy-3-methyl-2-oxobutanoic acid (R05071, EC 1.1.1.86). Catalysed by ketol-acid reductoisomerase: CAK95_14700.
3. 3-Hydroxy-3-methyl-2-oxobutanoic acid <=> (R)-2,3-Dihydroxy-3-methylbutanoate. (R)-2,3-Dihydroxy-3-methylbutanoate + NADP+ <=> 3-Hydroxy-3-methyl-2-oxobutanoic acid + NADPH + H+ (R04440, EC 1.1.1.86). Catalysed by ketol-acid reductoisomerase: CAK95_14700.
* Alternative to steps 2-3: (S)-2-Acetolactate => (R)-2,3-Dihydroxy-3-methylbutanoate. (R)-2,3-Dihydroxy-3-methylbutanoate + NADP+ <=> (S)-2-Acetolactate + NADPH + H+ (R04439, EC 1.1.1.86). Catalysed by ketol-acid reductoisomerase: CAK95_14700.
4. (R)-2,3-Dihydroxy-3-methylbutanoate => 3-Methyl-2-oxobutanoic acid. (R)-2,3-Dihydroxy-3-methylbutanoate <=> 3-Methyl-2-oxobutanoic acid + H2O (R04441, EC 4.2.1.9). Catalysed by dihydroxy-acid dehydratase: CAK95_01860, CAK95_23990.
5. 3-Methyl-2-oxobutanoic acid => L-Valine. L-Valine + 2-Oxoglutarate <=> 3-Methyl-2-oxobutanoic acid + L-Glutamate (R01214, EC 2.6.1.42). Catalysed by branched-chain amino acid aminotransferase: CAK95_01650.
6. New starting compound: 2-Oxobutanoate => (S)-2-Aceto-2-hydroxybutanoate. Pyruvate + 2-Oxobutanoate <=> (S)-2-Aceto-2-hydroxybutanoate + CO2 (R08648, EC 2.2.1.6). Catalysed by acetolactate synthase I/II/III large subunit: CAK95_00790, CAK95_03885, CAK95_06225, CAK95_14660, CAK95_17670, CAK95_25655; acetolactate synthase I/III small subunit: CAK95_14665.
7. (S)-2-Aceto-2-hydroxybutanoate <=> (R)-3-Hydroxy-3-methyl-2-oxopentanoate (R05069, EC 1.1.1.86). Catalysed by ketol-acid reductoisomerase: CAK95_14700.
8. (R)-3-Hydroxy-3-methyl-2-oxopentanoate <=> (R)-2,3-Dihydroxy-3-methylpentanoate. (R)-2,3-Dihydroxy-3-methylpentanoate + NADP+ <=> (R)-3-Hydroxy-3-methyl-2-oxopentanoate + NADPH + H+ (R05068, EC 1.1.1.86). Catalysed by ketol-acid reductoisomerase: CAK95_14700.
9. (R)-2,3-Dihydroxy-3-methylpentanoate => (S)-3-Methyl-2-oxopentanoic acid. (R)-2,3-Dihydroxy-3-methylpentanoate <=> (S)-3-Methyl-2-oxopentanoic acid + H2O (R05070, EC 4.2.1.9). Catalysed by dihydroxy-acid dehydratase: CAK95_01860, CAK95_23990.
10. (S)-3-Methyl-2-oxopentanoic acid => L-Isoleucine. L-Isoleucine + 2-Oxoglutarate <=> (S)-3-Methyl-2-oxopentanoic acid + L-Glutamate (R02199, EC 2.6.1.42). Catalysed by branched-chain amino acid aminotransferase: CAK95_01650.

## Reaction sequence 2
1. 3-Methyl-2-oxobutanoic acid + Acetyl-CoA => alpha-Isopropylmalate. alpha-Isopropylmalate + CoA <=> Acetyl-CoA + 3-Methyl-2-oxobutanoic acid + H2O (R01213, EC 2.3.3.13). Catalysed by 2-isopropylmalate synthase: CAK95_14785, CAK95_20030.
2. alpha-Isopropylmalate <=> (2R,3S)-3-Isopropylmalate. alpha-Isopropylmalate <=> 2-Isopropylmaleate + H2O (R03968, EC 4.2.1.33). Catalysed by 3-isopropylmalate/(R)-2-methylmalate dehydratase large subunit: CAK95_07665; 3-isopropylmalate/(R)-2-methylmalate dehydratase small subunit: CAK95_07705. Then: (2R,3S)-3-Isopropylmalate <=> 2-Isopropylmaleate + H2O (R04001, EC 4.2.1.33). Catalysed by 3-isopropylmalate/(R)-2-methylmalate dehydratase large subunit: CAK95_07665; 3-isopropylmalate/(R)-2-methylmalate dehydratase small subunit: CAK95_07705.
3. (2R,3S)-3-Isopropylmalate => 4-Methyl-2-oxopentanoate. (2R,3S)-3-Isopropylmalate + NAD+ <=> (2S)-2-Isopropyl-3-oxosuccinate + NADH + H+ (R04426, EC 1.1.1.85). Catalysed by 3-isopropylmalate dehydrogenase: CAK95_07775. Then: 4-Methyl-2-oxopentanoate + CO2 <=> (2S)-2-Isopropyl-3-oxosuccinate (R01652). Non-enzymatic.

## Reaction sequence 3 (genes listed for only part of it)
1. Pyruvate => (R)-2-Methylmalate. Reaction R07399. No gene is listed for this step.
2. (R)-2-Methylmalate => 2-Methylmaleate. (R)-2-Methylmalate <=> 2-Methylmaleate + H2O (R03896, EC 4.2.1.35). Catalysed by 3-isopropylmalate/(R)-2-methylmalate dehydratase large subunit: CAK95_07665; 3-isopropylmalate/(R)-2-methylmalate dehydratase small subunit: CAK95_07705.
3. 2-Methylmaleate => D-erythro-3-Methylmalate. 2-Methylmaleate + H2O <=> D-erythro-3-Methylmalate (R03898, EC 4.2.1.35). Catalysed by 3-isopropylmalate/(R)-2-methylmalate dehydratase large subunit: CAK95_07665; 3-isopropylmalate/(R)-2-methylmalate dehydratase small subunit: CAK95_07705.
4. D-erythro-3-Methylmalate => 2-Oxobutanoate. 2-Oxobutanoate + CO2 + NADH + H+ <=> D-erythro-3-Methylmalate + NAD+ (R00994, EC 1.1.1.85). Catalysed by 3-isopropylmalate dehydrogenase: CAK95_07775.

## Further reactions
* L-Threonine => 2-Oxobutanoate. L-Threonine <=> 2-Oxobutanoate + Ammonia (R00996, EC 4.3.1.19). Catalysed by threonine dehydratase: CAK95_17950, CAK95_22360.
* L-Leucine <=> 4-Methyl-2-oxopentanoate. L-Leucine + 2-Oxoglutarate <=> 4-Methyl-2-oxopentanoate + L-Glutamate (R01090, EC 2.6.1.42). Catalysed by branched-chain amino acid aminotransferase: CAK95_01650.

The pathway described above: Valine, leucine and isoleucine biosynthesis - Pseudorhodoplanes sinuspersici
KEGG pathway psin00290
Class: Metabolism > Amino acid metabolism

## Modules complete in this genome
* Valine/isoleucine biosynthesis, pyruvate => valine / 2-oxobutanoate => isoleucine (M00019)
* Isoleucine biosynthesis, threonine => 2-oxobutanoate => isoleucine (M00570)
* Leucine biosynthesis, 2-oxoisovalerate => 2-oxoisocaproate (M00432)
